Organism: Porphyromonas gulae. Proteins placed by automatic annotation (unreviewed entries).

Sub-pathway: dUMP from dCTP (dUTP route)
Step 2 of 2: dUTP diphosphatase (EC 3.6.1.23). Genes: dut (HR15_06955, A0A0A2EI71)
  dUTP + H2O = dUMP + diphosphate + H(+) [RHEA:10248]

Pathway: dUMP biosynthesis (pyrimidine metabolism) in Porphyromonas gulae.
